Dca7325 targets
Dianthus caryophyllus, PlantRegMap

Method: promoter scan with the factor's binding motif, no further support

Genes with the motif in their promoter (1292):
Dca10066, Dca10105, Dca10134, Dca10166, Dca10191, Dca10200, Dca10246, Dca10305, Dca10312, Dca10317, Dca10377, Dca10430, Dca10447, Dca10470, Dca10505, Dca10510, Dca10542, Dca10560, Dca10574, Dca10608, Dca10733, Dca10865, Dca10885, Dca1091, Dca10927,
Dca11013, Dca11145, Dca11252, Dca11266, Dca11373, Dca11439, Dca11445, Dca11485, Dca11602, Dca11620, Dca11632, Dca11707, Dca11739, Dca11763, Dca11766, Dca118, Dca11883, Dca12028, Dca12118, Dca12234, Dca12257, Dca12261, Dca12312, Dca12315, Dca12318,
Dca12320, Dca12366, Dca12405, Dca12454, Dca12536, Dca12578, Dca12611, Dca1262, Dca12654, Dca12673, Dca12709, Dca12715, Dca12762, Dca12810, Dca13000, Dca13032, Dca1307, Dca13074, Dca1317, Dca1331, Dca13362, Dca13382, Dca13394, Dca13535, Dca13541,
Dca13542, Dca13570, Dca13596, Dca13796, Dca13797, Dca13869, Dca13879, Dca13964, Dca14039, Dca14055, Dca14067, Dca14158, Dca14179, Dca14217, Dca14275, Dca1434, Dca14354, Dca14370, Dca14407, Dca14535, Dca14646, Dca14650, Dca14657, Dca14674, Dca14703,
Dca14717, Dca14749, Dca14760, Dca14777, Dca14780, Dca1479, Dca14809, Dca14850, Dca15080, Dca1518, Dca15250, Dca15299, Dca15326, Dca15385, Dca15398, Dca1552, Dca15527, Dca1557, Dca15599, Dca15618, Dca1583, Dca15830, Dca15951, Dca16047, Dca1611,
Dca1613, Dca16132, Dca16138, Dca16212, Dca1627, Dca16284, Dca16300, Dca16408, Dca16435, Dca16445, Dca16450, Dca16470, Dca16473, Dca16524, Dca16530, Dca16538, Dca16627, Dca16628, Dca16650, Dca16760, Dca1682, Dca16824, Dca16859, Dca16877, Dca16895,
Dca17002, Dca17026, Dca17029, Dca17061, Dca17064, Dca17069, Dca17122, Dca17177, Dca17191, Dca17217, Dca17218, Dca17275, Dca17317, Dca17348, Dca17363, Dca17375, Dca17527, Dca17531, Dca17593, Dca17612, Dca17643, Dca17645, Dca17661, Dca17682, Dca17715,
Dca17785, Dca17875, Dca179, Dca17969, Dca18007, Dca18009, Dca18060, Dca18079, Dca18127, Dca18172, Dca18195, Dca18204, Dca18215, Dca18233, Dca1826, Dca18262, Dca18391, Dca18470, Dca18476, Dca18484, Dca18530, Dca18563, Dca18634, Dca18637, Dca18687,
Dca18696, Dca18717, Dca18811, Dca18844, Dca1885, Dca18857, Dca18943, Dca18959, Dca19063, Dca19105, Dca19133, Dca19152, Dca19159, Dca19162, Dca19184, Dca19204, Dca19261, Dca19276, Dca19300, Dca19308, Dca19400, Dca19493, Dca19563, Dca19584, Dca1961,
Dca19611, Dca1969, Dca19695, Dca19702, Dca1972, Dca19729, Dca19751, Dca19775, Dca19876, Dca19893, Dca20000, Dca20038, Dca2005, Dca20162, Dca20235, Dca20259, Dca20303, Dca20325, Dca20374, Dca20487, Dca20499, Dca20524, Dca20553, Dca20597, Dca206,
Dca20626, Dca20627, Dca2064, Dca20683, Dca207, Dca2084, Dca20860, Dca20882, Dca20883, Dca20926, Dca20960, Dca21014, Dca21085, Dca21195, Dca21292, Dca21354, Dca21382, Dca21383, Dca21457, Dca21460, Dca21467, Dca21483, Dca21536, Dca21583, Dca2161,
Dca21658, Dca21680, Dca21691, Dca21701, Dca21845, Dca21864, Dca21891, Dca22002, Dca22007, Dca22052, Dca22144, Dca22156, Dca2216, Dca22162, Dca22200, Dca2225, Dca22327, Dca22339, Dca22354, Dca22401, Dca22450, Dca22475, Dca22488, Dca22504, Dca22523,
Dca22538, Dca22562, Dca22647, Dca22664, Dca2278, Dca22794, Dca22802, Dca22835, Dca22840, Dca22898, Dca22995, Dca23036, Dca23059, Dca23156, Dca23192, Dca23349, Dca23368, Dca23415, Dca23452, Dca23496, Dca23504, Dca23505, Dca23555, Dca23557, Dca23633,
Dca23731, Dca23735, Dca23740, Dca23759, Dca23785, Dca23790, Dca23831, Dca23849, Dca23863, Dca23917, Dca23950, Dca24088, Dca24172, Dca24240, Dca2432, Dca24323, Dca24343, Dca24431, Dca24443, Dca24569, Dca24591, Dca24642, Dca24644, Dca24667, Dca24670,
Dca24685, Dca24695, Dca24980, Dca2499, Dca25020, Dca25176, Dca25213, Dca25247, Dca25295, Dca25298, Dca25340, Dca25395, Dca25598, Dca25741, Dca25750, Dca25755, Dca25782, Dca25845, Dca25866, Dca2589, Dca2590, Dca25939, Dca26, Dca26033, Dca26205,
Dca26213, Dca26227, Dca26246, Dca26314, Dca26413, Dca26489, Dca26496, Dca26516, Dca26574, Dca26670, Dca26753, Dca26985, Dca26995, Dca27062, Dca27076, Dca27190, Dca27198, Dca27204, Dca27232, Dca27271, Dca27326, Dca27403, Dca27410, Dca27478, Dca27483,
Dca27549, Dca27553, Dca27645, Dca27665, Dca27678, Dca27728, Dca27808, Dca27821, Dca27865, Dca28032, Dca28049, Dca28085, Dca28094, Dca2812, Dca28165, Dca28214, Dca28352, Dca28403, Dca28411, Dca28497, Dca28510, Dca28584, Dca28743, Dca28746, Dca28764,
Dca28782, Dca2879, Dca2892, Dca28953, Dca28955, Dca29013, Dca29039, Dca29092, Dca29109, Dca29196, Dca29222, Dca29295, Dca29319, Dca29360, Dca29398, Dca29407, Dca29410, Dca29430, Dca29476, Dca29537, Dca29677, Dca29687, Dca29696, Dca2973, Dca29773,
Dca29851, Dca29903, Dca29929, Dca29945, Dca29947, Dca29958, Dca29959, Dca29976, Dca30000, Dca30081, Dca30082, Dca30179, Dca30203, Dca30275, Dca30316, Dca30335, Dca30364, Dca30454, Dca30455, Dca30488, Dca30514, Dca3059, Dca30722, Dca30763, Dca30765,
Dca30794, Dca30811, Dca30875, Dca30886, Dca30893, Dca30909, Dca30943, Dca3095, Dca30974, Dca3099, Dca30994, Dca31061, Dca31158, Dca31159, Dca31164, Dca31196, Dca31233, Dca31244, Dca31247, Dca31323, Dca31343, Dca3139, Dca3150, Dca31563, Dca31668,
Dca31698, Dca31773, Dca31871, Dca31885, Dca31957, Dca32037, Dca32092, Dca32169, Dca32259, Dca32274, Dca32275, Dca32280, Dca32374, Dca32388, Dca3247, Dca32489, Dca32510, Dca32563, Dca32566, Dca32576, Dca32589, Dca32602, Dca32674, Dca32703, Dca32707,
Dca32793, Dca32796, Dca33, Dca3310, Dca33100, Dca33293, Dca33317, Dca33415, Dca33460, Dca33468, Dca33527, Dca33547, Dca33548, Dca33632, Dca33765, Dca3377, Dca33772, Dca33776, Dca33859, Dca33876, Dca33877, Dca33932, Dca33934, Dca33992, Dca34006,
Dca34043, Dca34052, Dca34055, Dca34060, Dca34139, Dca34140, Dca34163, Dca34201, Dca34300, Dca34452, Dca34454, Dca34465, Dca34475, Dca34498, Dca34563, Dca34585, Dca34806, Dca34823, Dca34826, Dca34926, Dca34967, Dca34983, Dca34993, Dca35056, Dca35078,
Dca35081, Dca35118, Dca35188, Dca35404, Dca35548, Dca35694, Dca35833, Dca35867, Dca35892, Dca35896, Dca35907, Dca35979, Dca3600, Dca36010, Dca3604, Dca36044, Dca36136, Dca36252, Dca36270, Dca36299, Dca36327, Dca3633, Dca36381, Dca36425, Dca36438,
Dca36509, Dca36567, Dca36662, Dca36673, Dca3684, Dca3685, Dca36859, Dca36897, Dca36909, Dca37008, Dca37093, Dca37141, Dca37296, Dca37530, Dca37600, Dca37601, Dca37617, Dca37826, Dca37927, Dca37969, Dca3798, Dca38039, Dca38100, Dca38164, Dca38205,
Dca38215, Dca38338, Dca38372, Dca38486, Dca38587, Dca38589, Dca38655, Dca38672, Dca38714, Dca38726, Dca38727, Dca38761, Dca38779, Dca38780, Dca38812, Dca38840, Dca38843, Dca38864, Dca38868, Dca38869, Dca38880, Dca38960, Dca38970, Dca38980, Dca38983,
Dca39019, Dca39115, Dca39228, Dca39272, Dca39357, Dca39359, Dca39364, Dca39375, Dca39412, Dca39536, Dca39581, Dca39717, Dca39725, Dca39764, Dca39801, Dca39896, Dca40024, Dca40222, Dca40223, Dca40228, Dca40234, Dca40304, Dca40382, Dca40398, Dca40423,
Dca4043, Dca40441, Dca40511, Dca40520, Dca40539, Dca4055, Dca40550, Dca40568, Dca40662, Dca40669, Dca40695, Dca40718, Dca40729, Dca40731, Dca40765, Dca40773, Dca40827, Dca40893, Dca40898, Dca40951, Dca4096, Dca40964, Dca41002, Dca41025, Dca41108,
Dca41110, Dca41120, Dca41130, Dca41148, Dca41149, Dca41181, Dca41275, Dca41289, Dca41290, Dca41357, Dca41372, Dca4141, Dca41423, Dca41446, Dca41458, Dca41507, Dca41679, Dca41699, Dca417, Dca41777, Dca41808, Dca41824, Dca41863, Dca41872, Dca41997,
Dca42031, Dca42041, Dca42084, Dca42085, Dca42088, Dca42089, Dca42178, Dca42193, Dca42195, Dca42208, Dca42255, Dca42266, Dca42269, Dca42321, Dca42414, Dca42420, Dca42440, Dca42560, Dca42580, Dca42591, Dca42604, Dca42605, Dca42606, Dca42626, Dca42660,
Dca42703, Dca42718, Dca42727, Dca42750, Dca42751, Dca42766, Dca42778, Dca42781, Dca428, Dca42856, Dca4289, Dca42946, Dca42954, Dca43037, Dca4309, Dca43111, Dca43138, Dca43151, Dca43163, Dca43196, Dca43197, Dca43202, Dca43255, Dca43257, Dca43274,
Dca43279, Dca43311, Dca43320, Dca43321, Dca43386, Dca43448, Dca43500, Dca43539, Dca4371, Dca43730, Dca43742, Dca43813, Dca43846, Dca43881, Dca43890, Dca44034, Dca44072, Dca44073, Dca44088, Dca44208, Dca44255, Dca44418, Dca44446, Dca44476, Dca44526,
Dca44570, Dca44592, Dca44600, Dca44626, Dca44677, Dca44707, Dca44715, Dca44742, Dca44756, Dca44863, Dca44870, Dca44885, Dca44931, Dca45040, Dca45081, Dca45129, Dca45180, Dca45283, Dca45361, Dca45370, Dca45379, Dca45439, Dca455, Dca45595, Dca45621,
Dca4567, Dca45717, Dca4574, Dca45826, Dca45927, Dca46029, Dca46058, Dca46091, Dca46123, Dca46124, Dca46250, Dca46397, Dca46433, Dca46455, Dca46460, Dca46462, Dca4649, Dca4654, Dca46559, Dca4657, Dca46662, Dca46703, Dca46714, Dca46949, Dca46961,
Dca46987, Dca47078, Dca47154, Dca47166, Dca47274, Dca47377, Dca47420, Dca4744, Dca47466, Dca47471, Dca47535, Dca47536, Dca47557, Dca47576, Dca47601, Dca47604, Dca47628, Dca4763, Dca47670, Dca47686, Dca47769, Dca47771, Dca47816, Dca47850, Dca47851,
Dca47945, Dca47962, Dca47998, Dca48005, Dca48016, Dca48064, Dca48133, Dca48174, Dca4826, Dca48367, Dca48394, Dca48399, Dca48525, Dca48570, Dca48669, Dca48672, Dca4869, Dca48725, Dca48932, Dca48996, Dca49158, Dca49290, Dca49291, Dca49320, Dca49347,
Dca49426, Dca49447, Dca49501, Dca49577, Dca49628, Dca49688, Dca49824, Dca49836, Dca4988, Dca49938, Dca50060, Dca50076, Dca50096, Dca50157, Dca50182, Dca5019, Dca50191, Dca50233, Dca50235, Dca50283, Dca50285, Dca50306, Dca50466, Dca50478, Dca50520,
Dca50572, Dca50719, Dca50809, Dca50901, Dca50923, Dca50925, Dca50935, Dca50942, Dca50943, Dca51000, Dca51047, Dca5112, Dca51146, Dca51148, Dca51173, Dca51192, Dca51214, Dca51224, Dca51290, Dca51331, Dca51394, Dca51435, Dca51436, Dca51494, Dca51501,
Dca51542, Dca51577, Dca51583, Dca51728, Dca51807, Dca51858, Dca51904, Dca52057, Dca52093, Dca52116, Dca5213, Dca52140, Dca5233, Dca52334, Dca52337, Dca5237, Dca52375, Dca52402, Dca52418, Dca52437, Dca5244, Dca5246, Dca52556, Dca52559, Dca52597,
Dca52725, Dca52795, Dca52844, Dca52971, Dca52974, Dca52984, Dca52985, Dca5302, Dca53123, Dca53263, Dca53268, Dca53303, Dca53425, Dca53457, Dca53476, Dca53515, Dca53556, Dca5359, Dca53602, Dca5361, Dca53630, Dca53638, Dca53695, Dca53720, Dca53799,
Dca53808, Dca53832, Dca53893, Dca53913, Dca53917, Dca53949, Dca53952, Dca54007, Dca54010, Dca54014, Dca54038, Dca54137, Dca54204, Dca54219, Dca54248, Dca54332, Dca54393, Dca54423, Dca54444, Dca54453, Dca54537, Dca54638, Dca54658, Dca54664, Dca54670,
Dca54702, Dca54781, Dca54783, Dca54813, Dca54925, Dca550, Dca55006, Dca55044, Dca55076, Dca5511, Dca55126, Dca55235, Dca55250, Dca55263, Dca55333, Dca55357, Dca55533, Dca55554, Dca55561, Dca55610, Dca55611, Dca55651, Dca55740, Dca55747, Dca5575,
Dca55751, Dca55774, Dca55776, Dca55839, Dca55853, Dca55918, Dca55963, Dca5597, Dca56007, Dca56040, Dca56102, Dca56235, Dca56274, Dca56383, Dca56520, Dca56541, Dca56648, Dca56680, Dca56731, Dca56879, Dca56887, Dca56915, Dca57026, Dca57072, Dca57190,
Dca57203, Dca57289, Dca5730, Dca57304, Dca57305, Dca57326, Dca57353, Dca57370, Dca57494, Dca57610, Dca57659, Dca57679, Dca57683, Dca57754, Dca57791, Dca57844, Dca57872, Dca57876, Dca57879, Dca5799, Dca5800, Dca58004, Dca58030, Dca5804, Dca58163,
Dca58202, Dca58220, Dca58236, Dca58247, Dca5830, Dca58396, Dca58438, Dca58535, Dca58566, Dca58588, Dca58844, Dca58847, Dca58856, Dca58865, Dca58884, Dca58902, Dca58919, Dca58922, Dca59020, Dca59093, Dca59113, Dca59165, Dca59172, Dca5924, Dca59246,
Dca59292, Dca59341, Dca59343, Dca59355, Dca5939, Dca59426, Dca59451, Dca59474, Dca59576, Dca59610, Dca5962, Dca59639, Dca59868, Dca59871, Dca59874, Dca59876, Dca59887, Dca59889, Dca59890, Dca59912, Dca60028, Dca60259, Dca60320, Dca60346, Dca60352,
Dca60451, Dca60476, Dca60670, Dca60729, Dca60880, Dca60898, Dca60909, Dca60925, Dca60974, Dca60985, Dca61025, Dca61032, Dca61106, Dca61171, Dca61175, Dca61289, Dca61367, Dca61390, Dca61417, Dca61472, Dca61485, Dca61488, Dca6151, Dca6152, Dca6153,
Dca61535, Dca6156, Dca61610, Dca61645, Dca61701, Dca61731, Dca61863, Dca61875, Dca6194, Dca6196, Dca62003, Dca62009, Dca62077, Dca62128, Dca62190, Dca62269, Dca62270, Dca62276, Dca62293, Dca62412, Dca62469, Dca62519, Dca62526, Dca62527, Dca62555,
Dca6271, Dca6307, Dca6309, Dca6381, Dca6499, Dca6562, Dca662, Dca6621, Dca665, Dca6703, Dca6719, Dca6765, Dca6824, Dca683, Dca6841, Dca6943, Dca6956, Dca6999, Dca7045, Dca7055, Dca7064, Dca7271, Dca7313, Dca7325, Dca7331,
Dca7337, Dca7406, Dca7427, Dca7458, Dca7470, Dca7476, Dca7491, Dca7492, Dca7528, Dca7617, Dca7687, Dca7700, Dca7813, Dca7846, Dca7852, Dca7866, Dca7884, Dca7913, Dca7923, Dca7980, Dca7999, Dca8021, Dca8106, Dca8127, Dca8185,
Dca8267, Dca828, Dca8291, Dca8384, Dca8436, Dca8542, Dca855, Dca8575, Dca858, Dca8634, Dca8664, Dca87, Dca873, Dca8744, Dca8763, Dca8776, Dca8788, Dca8796, Dca8852, Dca8906, Dca891, Dca8981, Dca9028, Dca9046, Dca9063,
Dca9116, Dca9117, Dca9298, Dca9375, Dca9455, Dca9552, Dca9637, Dca9703, Dca9728, Dca9732, Dca9740, Dca976, Dca977, Dca9830, Dca9931, Dca9941, Dca9997
